Pyridoxine 5'-phosphate biosynthesis in Paracoccus haematequi

Class: Cofactor biosynthesis. Proteins placed by automatic annotation (unreviewed entries).

Sub-pathway: pyridoxine 5'-phosphate from D-erythrose 4-phosphate
Step 4 of 5: 4-hydroxythreonine-4-phosphate dehydrogenase (EC 1.1.1.262). Genes: pdxA1 (PARHAE_02293, A0A447INQ4)
  4-(phosphooxy)-L-threonine + NAD(+) = 3-amino-2-oxopropyl phosphate + CO2 + NADH [RHEA:32275]
Step 5 of 5: pyridoxine 5'-phosphate synthase (EC 2.6.99.2). Genes: pdxJ (PARHAE_00431, A0A447IIC7)
  3-amino-2-oxopropyl phosphate + 1-deoxy-D-xylulose 5-phosphate = pyridoxine 5'-phosphate + phosphate + 2 H2O + H(+) [RHEA:15265]
